# Amino acid metabolism > biosynthesis > glutamate family > glutamate-derived amino acids > ornithine

Organism: Digitaria exilis
Source: MapMan bin assignment (PLAZA 5.0)

Amino acid metabolism > biosynthesis > glutamate family > glutamate-derived amino acids > ornithine > N-acetylglutamate synthase (4):
Dexi2A01G0031550 Dexi9A01G0031360 Dexi2B01G0030440 Dexi9B01G0030220

Amino acid metabolism > biosynthesis > glutamate family > glutamate-derived amino acids > ornithine > N-acetylglutamate-5-phosphate reductase (2):
Dexi9A01G0016230, Dexi9B01G0012140

Amino acid metabolism > biosynthesis > glutamate family > glutamate-derived amino acids > ornithine > N2-acetylornithine aminotransferase (3):
Dexi3A01G0010080, Dexi3B01G0010250, DexiUA01G0013540

Amino acid metabolism > biosynthesis > glutamate family > glutamate-derived amino acids > ornithine > N2-acetylornithine:glutamate acetyltransferase (2):
Dexi9A01G0039540, Dexi9B01G0038520

Amino acid metabolism > biosynthesis > glutamate family > glutamate-derived amino acids > ornithine > N2-acetylornithine deacetylase (3):
- Dexi1A01G0023760
- Dexi1A01G0023750
- Dexi1B01G0022800

Identifier: 4.1.1.1.1
Parent bin: Amino acid metabolism > biosynthesis > glutamate family > glutamate-derived amino acids
Child terms with annotated genes: Amino acid metabolism > biosynthesis > glutamate family > glutamate-derived amino acids > ornithine > N-acetylglutamate synthase (4); Amino acid metabolism > biosynthesis > glutamate family > glutamate-derived amino acids > ornithine > N-acetylglutamate-5-phosphate reductase (2); Amino acid metabolism > biosynthesis > glutamate family > glutamate-derived amino acids > ornithine > N2-acetylornithine aminotransferase (3); Amino acid metabolism > biosynthesis > glutamate family > glutamate-derived amino acids > ornithine > N2-acetylornithine:glutamate acetyltransferase (2); Amino acid metabolism > biosynthesis > glutamate family > glutamate-derived amino acids > ornithine > N2-acetylornithine deacetylase (3)
